# Peptidoglycan biosynthesis - Coxiella burnetii RSA 331
KEGG pathway cbs00550
Organism: Coxiella burnetii RSA 331 (Prokaryotes > Bacteria > other Gammaproteobacteria > Coxiella)
The steps and any description are KEGG's general ones. This genome's genes are matched to them by orthology.
Class: Metabolism > Glycan biosynthesis and metabolism

[Reactions]
* UDP-N-acetyl-alpha-D-glucosamine => UDP-N-acetyl-3-(1-carboxyvinyl)-D-glucosamine. Phosphoenolpyruvate + UDP-N-acetyl-alpha-D-glucosamine <=> UDP-N-acetyl-3-(1-carboxyvinyl)-D-glucosamine + Orthophosphate (R00660, EC 2.5.1.7). Catalysed by UDP-N-acetylglucosamine 1-carboxyvinyltransferase: murA (COXBURSA331_A1201).
* UDP-N-acetyl-3-(1-carboxyvinyl)-D-glucosamine => UDP-N-acetylmuramate. UDP-N-acetylmuramate + NAD+ <=> UDP-N-acetyl-3-(1-carboxyvinyl)-D-glucosamine + NADH + H+ (R03191, EC 1.3.1.98). Catalysed by UDP-N-acetylmuramate dehydrogenase: murB (COXBURSA331_A0226).
* UDP-N-acetylmuramate => UDP-N-acetylmuramoyl-L-alanine. ATP + UDP-N-acetylmuramate + L-Alanine <=> ADP + Orthophosphate + UDP-N-acetylmuramoyl-L-alanine (R03193, EC 6.3.2.8). Catalysed by UDP-N-acetylmuramate--alanine ligase: murC (COXBURSA331_A0225).
* UDP-N-acetylmuramoyl-L-alanine => UDP-N-acetylmuramoyl-L-alanyl-D-glutamate. ATP + UDP-N-acetylmuramoyl-L-alanine + D-Glutamate <=> ADP + Orthophosphate + UDP-N-acetylmuramoyl-L-alanyl-D-glutamate (R02783, EC 6.3.2.9). Catalysed by UDP-N-acetylmuramoylalanine--D-glutamate ligase: murD (COXBURSA331_A0221).
* UDP-N-acetylmuramoyl-L-alanyl-gamma-D-glutamyl-L-lysine + D-Alanyl-D-alanine => UDPMurNAc(oyl-L-Ala-D-gamma-Glu-L-Lys-D-Ala-D-Ala). ATP + UDP-N-acetylmuramoyl-L-alanyl-gamma-D-glutamyl-L-lysine + D-Alanyl-D-alanine <=> ADP + Orthophosphate + UDPMurNAc(oyl-L-Ala-D-gamma-Glu-L-Lys-D-Ala-D-Ala) (R04573, EC 6.3.2.10). Catalysed by UDP-N-acetylmuramoyl-tripeptide--D-alanyl-D-alanine ligase: murF (COXBURSA331_A0214).
* UDPMurNAc(oyl-L-Ala-D-gamma-Glu-L-Lys-D-Ala-D-Ala) + di-trans,poly-cis-Undecaprenyl phosphate => MurAc(oyl-L-Ala-D-gamma-Glu-L-Lys-D-Ala-D-Ala)-diphospho-undecaprenol. UDPMurNAc(oyl-L-Ala-D-gamma-Glu-L-Lys-D-Ala-D-Ala) + di-trans,poly-cis-Undecaprenyl phosphate <=> UMP + MurAc(oyl-L-Ala-D-gamma-Glu-L-Lys-D-Ala-D-Ala)-diphospho-undecaprenol (R05629, EC 2.7.8.13). Catalysed by phospho-N-acetylmuramoyl-pentapeptide-transferase: mraY (COXBURSA331_A0216).
* MurAc(oyl-L-Ala-D-gamma-Glu-L-Lys-D-Ala-D-Ala)-diphospho-undecaprenol => Undecaprenyl-diphospho-N-acetylmuramoyl-(N-acetylglucosamine)-L-alanyl-gamma-D-glutamyl-L-lysyl-D-alanyl-D-alanine. MurAc(oyl-L-Ala-D-gamma-Glu-L-Lys-D-Ala-D-Ala)-diphospho-undecaprenol + UDP-N-acetyl-alpha-D-glucosamine <=> Undecaprenyl-diphospho-N-acetylmuramoyl-(N-acetylglucosamine)-L-alanyl-gamma-D-glutamyl-L-lysyl-D-alanyl-D-alanine + UDP (R05662, EC 2.4.1.227). Catalysed by UDP-N-acetylglucosamine--N-acetylmuramyl-(pentapeptide) pyrophosphoryl-undecaprenol N-acetylglucosamine transferase: murG (COXBURSA331_A0224).
* UDP-N-acetylmuramoyl-L-alanyl-D-glutamate => UDP-N-acetylmuramoyl-L-alanyl-gamma-D-glutamyl-meso-2,6-diaminopimelate. ATP + UDP-N-acetylmuramoyl-L-alanyl-D-glutamate + meso-2,6-Diaminoheptanedioate <=> ADP + Orthophosphate + UDP-N-acetylmuramoyl-L-alanyl-gamma-D-glutamyl-meso-2,6-diaminopimelate (R02788, EC 6.3.2.13). Catalysed by UDP-N-acetylmuramoyl-L-alanyl-D-glutamate--2,6-diaminopimelate ligase: murE (COXBURSA331_A0213).
* UDP-N-acetylmuramoyl-L-alanyl-gamma-D-glutamyl-meso-2,6-diaminopimelate + D-Alanyl-D-alanine => UDP-N-acetylmuramoyl-L-alanyl-D-glutamyl-6-carboxy-L-lysyl-D-alanyl-D-alanine. ATP + UDP-N-acetylmuramoyl-L-alanyl-gamma-D-glutamyl-meso-2,6-diaminopimelate + D-Alanyl-D-alanine <=> ADP + Orthophosphate + UDP-N-acetylmuramoyl-L-alanyl-D-glutamyl-6-carboxy-L-lysyl-D-alanyl-D-alanine (R04617, EC 6.3.2.10). Catalysed by UDP-N-acetylmuramoyl-tripeptide--D-alanyl-D-alanine ligase: murF.
* UDP-N-acetylmuramoyl-L-alanyl-D-glutamyl-6-carboxy-L-lysyl-D-alanyl-D-alanine + di-trans,poly-cis-Undecaprenyl phosphate => Undecaprenyl-diphospho-N-acetylmuramoyl-L-alanyl-D-glutamyl-meso-2,6-diaminopimeloyl-D-alanyl-D-alanine. UDP-N-acetylmuramoyl-L-alanyl-D-glutamyl-6-carboxy-L-lysyl-D-alanyl-D-alanine + di-trans,poly-cis-Undecaprenyl phosphate <=> UMP + Undecaprenyl-diphospho-N-acetylmuramoyl-L-alanyl-D-glutamyl-meso-2,6-diaminopimeloyl-D-alanyl-D-alanine (R05630, EC 2.7.8.13). Catalysed by phospho-N-acetylmuramoyl-pentapeptide-transferase: mraY.
* Undecaprenyl-diphospho-N-acetylmuramoyl-L-alanyl-D-glutamyl-meso-2,6-diaminopimeloyl-D-alanyl-D-alanine => Undecaprenyl-diphospho-N-acetylmuramoyl-(N-acetylglucosamine)-L-alanyl-D-glutamyl-meso-2,6-diaminopimeloyl-D-alanyl-D-alanine. Undecaprenyl-diphospho-N-acetylmuramoyl-L-alanyl-D-glutamyl-meso-2,6-diaminopimeloyl-D-alanyl-D-alanine + UDP-N-acetyl-alpha-D-glucosamine <=> Undecaprenyl-diphospho-N-acetylmuramoyl-(N-acetylglucosamine)-L-alanyl-D-glutamyl-meso-2,6-diaminopimeloyl-D-alanyl-D-alanine + UDP (R05032, EC 2.4.1.227). Catalysed by UDP-N-acetylglucosamine--N-acetylmuramyl-(pentapeptide) pyrophosphoryl-undecaprenol N-acetylglucosamine transferase: murG.
* UDP-N-acetyl-3-(1-carboxyvinyl)-D-glucosamine => UDP-N-acetylmuramate. UDP-N-acetylmuramate + NADP+ <=> UDP-N-acetyl-3-(1-carboxyvinyl)-D-glucosamine + NADPH + H+ (R03192, EC 1.3.1.98). Catalysed by UDP-N-acetylmuramate dehydrogenase: murB.
* D-Alanine <=> D-Alanyl-D-alanine. ATP + 2 D-Alanine <=> ADP + Orthophosphate + D-Alanyl-D-alanine (R01150, EC 6.3.2.4). Catalysed by D-alanine-D-alanine ligase: COXBURSA331_A1490.
* trans,trans-Farnesyl diphosphate => di-trans,poly-cis-Undecaprenyl diphosphate. trans,trans-Farnesyl diphosphate + 8 Isopentenyl diphosphate <=> di-trans,poly-cis-Undecaprenyl diphosphate + 8 Diphosphate (R06447, EC 2.5.1.31). Catalysed by undecaprenyl diphosphate synthase: uppS (COXBURSA331_A1541).

[Other genes on the map]
* ponA (COXBURSA331_A2091): penicillin-binding protein 1A [K05366; EC 2.4.99.28, 3.4.16.4]
* pbpA (COXBURSA331_A0664): penicillin-binding protein [K05515; EC 3.4.16.4]
* COXBURSA331_A0207: penicillin-binding protein [K03587; EC 3.4.16.4]
* COXBURSA331_A1408: D-alanyl-D-alanine carboxypeptidase [K07258; EC 3.4.16.4]
* dacB (COXBURSA331_A2192): D-alanyl-D-alanine carboxypeptidase/D-alanyl-D-alanine-endopeptidase [K07259; EC 3.4.16.4, 3.4.21.-]
